Glycolysis / Gluconeogenesis - Monomorium pharaonis (pharaoh ant)
KEGG pathway mpha00010
Organism: Monomorium pharaonis (pharaoh ant) (Eukaryotes > Animals > Insects > Hymenoptera)
Genes are placed on KEGG's reference pathway by orthology. The organism may not use every step.
Class: Metabolism > Carbohydrate metabolism

Glycolysis is the process of converting glucose into pyruvate and generating small amounts of ATP (energy) and NADH (reducing power). It is a central pathway that produces important precursor metabolites: six-carbon compounds of glucose-6P and fructose-6P and three-carbon compounds of glycerone-P, glyceraldehyde-3P, glycerate-3P, phosphoenolpyruvate, and pyruvate. Acetyl-CoA, another important precursor metabolite, is produced by oxidative decarboxylation of pyruvate. When the enzyme genes of this pathway are examined in completely sequenced genomes, the reaction steps of three-carbon compounds from glycerone-P to pyruvate form a conserved core module, which is found in almost all organisms and which sometimes contains operon structures in bacterial genomes. Gluconeogenesis is a synthesis pathway of glucose from noncarbohydrate precursors. It is essentially a reversal of glycolysis with minor variations of alternative paths.

Glycolysis (Embden-Meyerhof pathway), glucose => pyruvate (module M00001, complete in this genome):
Step 1: alpha-D-Glucose => alpha-D-Glucose 6-phosphate. ATP + alpha-D-Glucose <=> ADP + alpha-D-Glucose 6-phosphate (R01786, EC 2.7.1.1). Catalysed by hexokinase: Hex-A (105832332), 105837144. Alternatively: alpha-D-Glucose + ADP <=> alpha-D-Glucose 6-phosphate + AMP (R09085, EC 2.7.1.147). Catalysed by ADP-dependent glucokinase: 105829982.
Step 2: alpha-D-Glucose 6-phosphate <=> D-Fructose 6-phosphate (R13199, EC 5.3.1.9). Catalysed by glucose-6-phosphate isomerase: Pgi (105832731).
Step 3: D-Fructose 6-phosphate => D-Fructose 1,6-bisphosphate. ATP + D-Fructose 6-phosphate <=> ADP + D-Fructose 1,6-bisphosphate (R00756, EC 2.7.1.11). Catalysed by 6-phosphofructokinase 1: Pfk (105836268).
Step 4: D-Fructose 1,6-bisphosphate <=> Glycerone phosphate + D-Glyceraldehyde 3-phosphate (R01068, EC 4.1.2.13). Catalysed by fructose-bisphosphate aldolase, class I: 105827881, 105832215, Ald1 (118644025).
Step 5: Glycerone phosphate <=> D-Glyceraldehyde 3-phosphate. D-Glyceraldehyde 3-phosphate <=> Glycerone phosphate (R01015, EC 5.3.1.1). Catalysed by triosephosphate isomerase (TIM): Tpi (105835249).
Step 6: D-Glyceraldehyde 3-phosphate <=> 3-Phospho-D-glyceroyl phosphate. D-Glyceraldehyde 3-phosphate + Orthophosphate + NAD+ <=> 3-Phospho-D-glyceroyl phosphate + NADH + H+ (R01061, EC 1.2.1.12). Catalysed by glyceraldehyde 3-phosphate dehydrogenase (phosphorylating): 105837430, 105837436.
Step 7: 3-Phospho-D-glyceroyl phosphate <=> 3-Phospho-D-glycerate. ATP + 3-Phospho-D-glycerate <=> ADP + 3-Phospho-D-glyceroyl phosphate (R01512, EC 2.7.2.3). Catalysed by phosphoglycerate kinase: Pgk (105832955).
Step 8: 3-Phospho-D-glycerate <=> 2-Phospho-D-glycerate. 2-Phospho-D-glycerate <=> 3-Phospho-D-glycerate (R01518, EC 5.4.2.11). Catalysed by 2,3-bisphosphoglycerate-dependent phosphoglycerate mutase: Pglym78 (105828389).
Step 9: 2-Phospho-D-glycerate <=> Phosphoenolpyruvate. 2-Phospho-D-glycerate <=> Phosphoenolpyruvate + H2O (R00658, EC 4.2.1.11). Catalysed by enolase 1/2/3: Eno (105828664).
Step 10: Phosphoenolpyruvate => Pyruvate. ATP + Pyruvate <=> ADP + Phosphoenolpyruvate (R00200, EC 2.7.1.40). Catalysed by pyruvate kinase: 105834558.

Gluconeogenesis, oxaloacetate => fructose-6P (module M00003, complete in this genome):
Step 1: Oxaloacetate => Phosphoenolpyruvate. GTP + Oxaloacetate <=> GDP + Phosphoenolpyruvate + CO2 (R00431, EC 4.1.1.32). Catalysed by phosphoenolpyruvate carboxykinase (GTP): 105830237. Alternatively: ITP + Oxaloacetate <=> IDP + Phosphoenolpyruvate + CO2 (R00726, EC 4.1.1.32). Catalysed by phosphoenolpyruvate carboxykinase (GTP): 105830237.
Step 2: Phosphoenolpyruvate <=> 2-Phospho-D-glycerate. Reaction R00658 (Eno), as in step 9 of module M00001.
Step 3: 2-Phospho-D-glycerate <=> 3-Phospho-D-glycerate. Reaction R01518 (Pglym78), as in step 8 of module M00001.
Step 4: 3-Phospho-D-glycerate <=> 3-Phospho-D-glyceroyl phosphate. Reaction R01512 (Pgk), as in step 7 of module M00001.
Step 5: 3-Phospho-D-glyceroyl phosphate <=> D-Glyceraldehyde 3-phosphate. Reaction R01061 (105837430, 105837436), as in step 6 of module M00001.
Step 6: D-Glyceraldehyde 3-phosphate <=> Glycerone phosphate. Reaction R01015 (Tpi), as in step 5 of module M00001.
Step 7: Glycerone phosphate + D-Glyceraldehyde 3-phosphate <=> D-Fructose 1,6-bisphosphate. Reaction R01068 (105827881, 105832215, Ald1), as in step 4 of module M00001.
Step 8: D-Fructose 1,6-bisphosphate => D-Fructose 6-phosphate. D-Fructose 1,6-bisphosphate + H2O <=> D-Fructose 6-phosphate + Orthophosphate (R00762, EC 3.1.3.11). Catalysed by fructose-1,6-bisphosphatase I: fbp (105839980).

Pyruvate oxidation, pyruvate => acetyl-CoA (module M00307, complete in this genome):
Step 1: Pyruvate + Thiamin diphosphate => 2-(alpha-Hydroxyethyl)thiamine diphosphate. Pyruvate + Thiamin diphosphate <=> 2-(alpha-Hydroxyethyl)thiamine diphosphate + CO2 (R00014, EC 1.2.4.1). Catalysed by pyruvate dehydrogenase E1 component subunit alpha: 105827807; pyruvate dehydrogenase E1 component subunit beta: 105832772, Pdhb (105834910).
Step 2: 2-(alpha-Hydroxyethyl)thiamine diphosphate + Enzyme N6-(lipoyl)lysine <=> [Dihydrolipoyllysine-residue acetyltransferase] S-acetyldihydrolipoyllysine + Thiamin diphosphate (R03270, EC 1.2.4.1). Catalysed by pyruvate dehydrogenase E1 component subunit alpha: 105827807; pyruvate dehydrogenase E1 component subunit beta: 105832772, Pdhb.
Step 3: [Dihydrolipoyllysine-residue acetyltransferase] S-acetyldihydrolipoyllysine <=> Acetyl-CoA + Enzyme N6-(dihydrolipoyl)lysine. Acetyl-CoA + Enzyme N6-(dihydrolipoyl)lysine <=> CoA + [Dihydrolipoyllysine-residue acetyltransferase] S-acetyldihydrolipoyllysine (R02569, EC 2.3.1.12). Catalysed by pyruvate dehydrogenase E2 component (dihydrolipoyllysine-residue acetyltransferase): 105831494, muc (105840981).
  Alternative to steps 1-3: Pyruvate => Acetyl-CoA. Pyruvate + CoA + NAD+ <=> Acetyl-CoA + CO2 + NADH + H+ (R00209, EC 1.2.1.104). Catalysed by pyruvate dehydrogenase E1 component subunit alpha: 105827807; pyruvate dehydrogenase E1 component subunit beta: 105832772, Pdhb; dihydrolipoyl dehydrogenase: 105833011; pyruvate dehydrogenase E2 component (dihydrolipoyllysine-residue acetyltransferase): 105831494, muc.
Step 4: Enzyme N6-(dihydrolipoyl)lysine <=> Enzyme N6-(lipoyl)lysine. Enzyme N6-(dihydrolipoyl)lysine + NAD+ <=> Enzyme N6-(lipoyl)lysine + NADH + H+ (R07618, EC 1.8.1.4). Catalysed by dihydrolipoyl dehydrogenase: 105833011.

Further reactions:
  alpha-D-Glucose <=> beta-D-Glucose (R01602, EC 5.1.3.3). Catalysed by aldose 1-epimerase: 105830623, 105838491, 105838622.
  beta-D-Glucose => beta-D-Glucose 6-phosphate. ATP + beta-D-Glucose <=> ADP + beta-D-Glucose 6-phosphate (R01600, EC 2.7.1.1). Catalysed by hexokinase: Hex-A, 105837144.
  beta-D-Glucose <=> beta-D-Glucose 6-phosphate. beta-D-Glucose + ADP <=> beta-D-Glucose 6-phosphate + AMP (R09086, EC 2.7.1.147). Catalysed by ADP-dependent glucokinase: 105829982.
  alpha-D-Glucose 6-phosphate <=> beta-D-Glucose 6-phosphate (R02739, EC 5.1.3.15, 5.3.1.9). Catalysed by glucose-6-phosphate 1-epimerase: 105838417; glucose-6-phosphate isomerase: Pgi.
  alpha-D-Glucose 6-phosphate <=> beta-D-Fructose 6-phosphate (R02740, EC 5.3.1.9). Catalysed by glucose-6-phosphate isomerase: Pgi.
  2,3-Bisphospho-D-glycerate => 2-Phospho-D-glycerate. 2,3-Bisphospho-D-glycerate + H2O <=> 2-Phospho-D-glycerate + Orthophosphate (R09532, EC 3.1.3.80). Catalysed by multiple inositol-polyphosphate phosphatase / 2,3-bisphosphoglycerate 3-phosphatase: 105834959, 105836913, 105836918, 105836920.
  Acetate => Acetyl-CoA. ATP + Acetate + CoA <=> AMP + Diphosphate + Acetyl-CoA (R00235, EC 6.2.1.1). Catalysed by acetyl-CoA synthetase: AcCoAS (105836085).
  Acetaldehyde <=> Acetate. Acetaldehyde + NAD+ + H2O <=> Acetate + NADH + H+ (R00710, EC 1.2.1.3). Catalysed by aldehyde dehydrogenase (NAD+): 105837342, Aldh (105839745); aldehyde dehydrogenase family 7 member A1: Aldh7A1 (105833498).
  (S)-Lactate <=> Pyruvate. (S)-Lactate + NAD+ <=> Pyruvate + NADH + H+ (R00703, EC 1.1.1.27). Catalysed by L-lactate dehydrogenase: 105830812, 105830814, 105840752, 105840753.
  Ethanol <=> Acetaldehyde. Ethanol + NADP+ <=> Acetaldehyde + NADPH + H+ (R00746, EC 1.1.1.2). Catalysed by alcohol dehydrogenase (NADP+): 105831882, 105833221.
  Ethanol <=> Acetaldehyde. Ethanol + NAD+ <=> Acetaldehyde + NADH + H+ (R00754, EC 1.1.1.1). Catalysed by S-(hydroxymethyl)glutathione dehydrogenase / alcohol dehydrogenase: Fdh (105831365).
  D-Glucose 1-phosphate <=> alpha-D-Glucose 6-phosphate (R00959, EC 5.4.2.2). Catalysed by phosphoglucomutase: Pgm1 (105836606); phosphoglucomutase / phosphopentomutase: Pgm2a (105833091).

Modules complete in this genome:
  Glycolysis, core module involving three-carbon compounds (M00002)
  Gluconeogenesis, oxaloacetate => fructose-6P (M00003)
  Glycolysis (Embden-Meyerhof pathway), glucose => pyruvate (M00001)
  Pyruvate oxidation, pyruvate => acetyl-CoA (M00307)
